16bestgem Pylaiella littoralis: phytosterol biosynthesis (plants)
Organism: Pylaiella littoralis
10 reactions and 10 genes.

1. S-adenosyl-L-methionine:24-methylenelophenol C-methyltransferase (2.1.1.143-RXN)
   S-adenosyl-L-methionine + 24-methylidenelophenol => H+ + (24Z)-24-ethylidenelophenol + S-adenosyl-L-homocysteine  (cytosol)
   Genes: P_littoralis_Contig8_160_1

2. Cycloeucalenol lyase (cyclopropane-decyclizing) (CYCLOEUCALENOL-CYCLOISOMERASE-RXN)
   cycloeucalenol => obtusifoliol  (cytosol)
   Genes: P_littoralis_Contig55_14_2

3. sterol,NADPH:oxygen oxidoreductase (14-methyl cleaving) (1.14.13.70-RXN)
   obtusifoliol + 3 dioxygen + 3 a reduced [NADPH-hemoprotein reductase] => 4α-methyl-5α-ergosta-8,14,24(28)-trien-3β-ol + formate + 4 H2O + 3 an oxidized [NADPH-hemoprotein reductase] + H+  (cytosol)
   Genes: P_littoralis_Contig65_22_3

4. 4α-methyl-5α-ergosta-8,14,24(28)-trien-3β-ol Δ14 reductase (RXN-4144)
   4α-methyl-5α-ergosta-8,14,24(28)-trien-3β-ol + NADPH + H+ => 4α-methylfecosterol + NADP+  (cytosol)
   Genes: (P_littoralis_Contig31_41_1) or (P_littoralis_Contig43_153_1)

5. rxn07312 (RXN-4021)
   S-adenosyl-L-methionine + cycloartenol => H+ + S-adenosyl-L-homocysteine + 24-methylenecycloartanol  (cytosol)
   Genes: (P_littoralis_Contig678_39_1) or (P_littoralis_Contig8_160_1) or (P_littoralis_Contig8_160_1 and P_littoralis_Contig678_39_1)

6. RXN-4209
   avenasterol + 2 a ferrocytochrome b5 + dioxygen + 2 H+ => 2 a ferricytochrome b5 + 2 H2O + 5-dehydroavenasterol  (cytosol)
   Genes: (P_littoralis_Contig149_38_1) or (P_littoralis_Contig180_98_1)

7. RXN-4210
   5-dehydroavenasterol + NADPH + H+ => isofucosterol + NADP+  (cytosol)
   Genes: (P_littoralis_Contig46_169_1) or (P_littoralis_Contig454_32_1)

8. C-5 sterol desaturase (RXN3O-218)
   episterol + dioxygen + 2 a ferrocytochrome b5 + 2 H+ => ergosta-5,7,24(28)-trien-3β-ol + 2 H2O + 2 a ferricytochrome b5  (cytosol)
   Genes: (P_littoralis_Contig180_98_1) or (P_littoralis_Contig149_38_1)

9. RXN-707
   ergosta-5,7,24(28)-trien-3β-ol + NADPH + H+ => chalinasterol + NADP+  (cytosol)
   Genes: (P_littoralis_Contig46_169_1) or (P_littoralis_Contig454_32_1)

10. RXN-22207
   chalinasterol + NADPH + H+ => 24-epi-campesterol + NADP+  (cytosol)
   Genes: P_littoralis_Contig43_153_1